Pathway: Alanine, aspartate and glutamate metabolism - Melaminivora suipulveris
KEGG pathway mela00250
Organism: Melaminivora suipulveris (Prokaryotes > Bacteria > Betaproteobacteria > Melaminivora)
The steps and any description are KEGG's general ones. This genome's genes are matched to them by orthology.
Class: Metabolism > Amino acid metabolism

## Reactions
  Succinate semialdehyde => Succinate. Succinate semialdehyde + NAD+ + H2O <=> Succinate + NADH + H+ (R00713, EC 1.2.1.16). Catalysed by succinate-semialdehyde dehydrogenase / glutarate-semialdehyde dehydrogenase: C6568_13725.
  Succinate semialdehyde => Succinate. Succinate semialdehyde + NADP+ + H2O <=> Succinate + NADPH + H+ (R00714, EC 1.2.1.16, 1.2.1.79). Catalysed by succinate-semialdehyde dehydrogenase / glutarate-semialdehyde dehydrogenase: C6568_13725.
  L-Glutamate <=> Ammonia + 2-Oxoglutarate. L-Glutamate + NAD+ + H2O <=> 2-Oxoglutarate + Ammonia + NADH + H+ (R00243, EC 1.4.1.3). Catalysed by glutamate dehydrogenase (NAD(P)+): C6568_08300.
  L-Glutamate <=> Ammonia + 2-Oxoglutarate. L-Glutamate + NADP+ + H2O <=> 2-Oxoglutarate + Ammonia + NADPH + H+ (R00248, EC 1.4.1.3, 1.4.1.4). Catalysed by glutamate dehydrogenase (NAD(P)+): C6568_08300; glutamate dehydrogenase (NADP+): C6568_13410.
  L-Glutamate => L-Glutamine. ATP + L-Glutamate + Ammonia <=> ADP + Orthophosphate + L-Glutamine (R00253, EC 6.3.1.2). Catalysed by glutamine synthetase: glnA (C6568_02500).
  L-Glutamine => Ammonia + L-Glutamate. L-Glutamine + H2O <=> L-Glutamate + Ammonia (R00256, EC 6.3.5.5). Catalysed by carbamoyl-phosphate synthase large subunit: carB (C6568_00695); carbamoyl-phosphate synthase small subunit: C6568_00690.
  L-Glutamine => Carbamoyl phosphate. 2 ATP + L-Glutamine + HCO3- + H2O <=> 2 ADP + Orthophosphate + L-Glutamate + Carbamoyl phosphate (R00575, EC 6.3.5.5). Catalysed by carbamoyl-phosphate synthase large subunit: carB; carbamoyl-phosphate synthase small subunit: C6568_00690.
  L-Glutamine => D-Glucosamine 6-phosphate. L-Glutamine + D-Fructose 6-phosphate <=> L-Glutamate + D-Glucosamine 6-phosphate (R00768, EC 2.6.1.16). Catalysed by glutamine---fructose-6-phosphate transaminase (isomerizing): glmS (C6568_05115).
  L-Glutamine => 5-Phosphoribosylamine. 5-Phosphoribosylamine + Diphosphate + L-Glutamate <=> L-Glutamine + 5-Phospho-alpha-D-ribose 1-diphosphate + H2O (R01072, EC 2.4.2.14). Catalysed by amidophosphoribosyltransferase: C6568_15515.
  L-Alanine <=> Pyruvate. L-Alanine + 2-Oxoglutarate <=> Pyruvate + L-Glutamate (R00258, EC 2.6.1.2). Catalysed by alanine-synthesizing transaminase: C6568_02830.
  L-Asparagine => L-Aspartate. L-Asparagine + H2O <=> L-Aspartate + Ammonia (R00485, EC 3.5.1.1). Catalysed by L-asparaginase: C6568_01680.
  L-Aspartate => Fumarate. L-Aspartate <=> Fumarate + Ammonia (R00490, EC 4.3.1.1). Catalysed by aspartate ammonia-lyase: aspA (C6568_01885).
  L-Aspartate => N6-(1,2-Dicarboxyethyl)-AMP. GTP + IMP + L-Aspartate <=> GDP + Orthophosphate + N6-(1,2-Dicarboxyethyl)-AMP (R01135, EC 6.3.4.4). Catalysed by adenylosuccinate synthase: C6568_02565.
  N6-(1,2-Dicarboxyethyl)-AMP => Fumarate. N6-(1,2-Dicarboxyethyl)-AMP <=> Fumarate + AMP (R01083, EC 4.3.2.2). Catalysed by adenylosuccinate lyase: C6568_10150.
  L-Aspartate => N-Carbamoyl-L-aspartate. Carbamoyl phosphate + L-Aspartate <=> Orthophosphate + N-Carbamoyl-L-aspartate (R01397, EC 2.1.3.2). Catalysed by aspartate carbamoyltransferase catalytic subunit: pyrB (C6568_12275).
  L-Aspartate => N-(L-Arginino)succinate. ATP + L-Citrulline + L-Aspartate <=> AMP + Diphosphate + N-(L-Arginino)succinate (R01954, EC 6.3.4.5). Catalysed by argininosuccinate synthase: C6568_15480.
  N-(L-Arginino)succinate => Fumarate. N-(L-Arginino)succinate <=> Fumarate + L-Arginine (R01086, EC 4.3.2.1). Catalysed by argininosuccinate lyase: argH (C6568_03390).

## Compounds on the reference map, across all species
Ammonia; Pyruvate; L-Glutamate; 2-Oxoglutarate; Oxaloacetate; L-Alanine; Succinate; L-Aspartate; L-Glutamine; Fumarate; L-Asparagine; Citrate; Carbamoyl phosphate; Succinate semialdehyde; 4-Aminobutanoate; D-Glucosamine 6-phosphate; D-Aspartate; N-Carbamoyl-L-aspartate; 2-Oxoglutaramate; N-Acetyl-L-aspartate; 2-Oxosuccinamate; 5-Phosphoribosylamine; N-(L-Arginino)succinate; N6-(1,2-Dicarboxyethyl)-AMP; (S)-1-Pyrroline-5-carboxylate; N-Acetylaspartylglutamate; beta-Citryl-L-glutamate; N-Acetylaspartylglutamylglutamate

## Related pathways
  Glycolysis / Gluconeogenesis; Citrate cycle (TCA cycle); Arginine biosynthesis; Purine metabolism; Pyrimidine metabolism; Glycine, serine and threonine metabolism; Monobactam biosynthesis; Lysine biosynthesis; Arginine and proline metabolism; Histidine metabolism; beta-Alanine metabolism; Cyanoamino acid metabolism; D-Amino acid metabolism; Glutathione metabolism; Amino sugar and nucleotide sugar metabolism; Pyruvate metabolism; Glyoxylate and dicarboxylate metabolism; Butanoate metabolism; C5-Branched dibasic acid metabolism; Nicotinate and nicotinamide metabolism; Pantothenate and CoA biosynthesis; Porphyrin metabolism; Nitrogen metabolism
